Organism: Gibbsiella quercinecans. Proteins placed by automatic annotation (unreviewed entries).

Sub-pathway: protoheme from protoporphyrin-IX
Step 1 of 1: protoporphyrin ferrochelatase (EC 4.98.1.1); coproporphyrin ferrochelatase (EC 4.99.1.9). Genes: hemH (AWC35_06170, A0A250AY98)
  heme b + 2 H(+) = protoporphyrin IX + Fe(2+) [RHEA:22584]
  Fe-coproporphyrin III + 2 H(+) = coproporphyrin III + Fe(2+) [RHEA:49572]

Not placed at a step:
Other members. Genes: AWC35_10705 (A0A250B0S5)

Pathway: protoheme biosynthesis (porphyrin-containing compound metabolism) in Gibbsiella quercinecans.
